A KEGG organism pathway
Organism: Brachybacterium saurashtrense (Prokaryotes > Bacteria > Actinomycetota > Brachybacterium)
The steps and any description are KEGG's general ones. This genome's genes are matched to them by orthology.

Reactions:
- 1-Acyl-sn-glycerol 3-phosphate => Phosphatidate. Phosphatidate + CoA <=> 1-Acyl-sn-glycerol 3-phosphate + Acyl-CoA (R02241, EC 2.3.1.51). Catalysed by 1-acyl-sn-glycerol-3-phosphate acyltransferase: DWV08_11275, DWV08_04625, DWV08_10040, DWV08_06680.
- UDP-glucose => UDP-6-sulfoquinovose. UDP-glucose + Sulfite <=> UDP-6-sulfoquinovose + H2O (R05775, EC 3.13.1.1). Catalysed by UDP-sulfoquinovose synthase: DWV08_11155.
- sn-Glycerol 3-phosphate => Glycerol. sn-Glycerol 3-phosphate + H2O <=> Glycerol + Orthophosphate (R00841, EC 3.1.3.21). Catalysed by glycerol-1-phosphatase: DWV08_04170.
- Glycerol => sn-Glycerol 3-phosphate. ATP + Glycerol <=> ADP + sn-Glycerol 3-phosphate (R00847, EC 2.7.1.30). Catalysed by glycerol kinase: glpK (DWV08_12665).
- 1,2-Diacyl-sn-glycerol => Phosphatidate. ATP + 1,2-Diacyl-sn-glycerol <=> ADP + Phosphatidate (R02240, EC 2.7.1.107). Catalysed by diacylglycerol kinase (ATP): DWV08_05500, DWV08_00770.
- Digalactosyl-diacylglycerol => 1,2-Diacyl-3-beta-D-galactosyl-sn-glycerol. Digalactosyl-diacylglycerol + H2O <=> 1,2-Diacyl-3-beta-D-galactosyl-sn-glycerol + D-Galactose (R04470, EC 3.2.1.22). Catalysed by alpha-galactosidase: DWV08_16480; alpha-galactosidase: DWV08_01045, DWV08_12340.
- 1,2-Diacyl-sn-glycerol => 1,2-Diacyl-3-alpha-D-glucosyl-sn-glycerol. UDP-glucose + 1,2-Diacyl-sn-glycerol <=> UDP + 1,2-Diacyl-3-alpha-D-glucosyl-sn-glycerol (R10850, EC 2.4.1.337). Catalysed by 1,2-diacylglycerol 3-alpha-glucosyltransferase: DWV08_03375.
- 1,2-Diacyl-3-alpha-D-glucosyl-sn-glycerol => alpha-Kojibiosyldiacylglycerol. UDP-glucose + 1,2-Diacyl-3-alpha-D-glucosyl-sn-glycerol <=> UDP + alpha-Kojibiosyldiacylglycerol (R05164, EC 2.4.1.208). Catalysed by 1,2-diacylglycerol-3-alpha-glucose alpha-1,2-glucosyltransferase: DWV08_03370.
- Glycerol <=> Glycerone. Glycerol + NAD+ <=> Glycerone + NADH + H+ (R01034, EC 1.1.1.6). Catalysed by glycerol dehydrogenase: DWV08_13285.
- Glycerone => Glycerone phosphate. Phosphoenolpyruvate + Glycerone <=> Pyruvate + Glycerone phosphate (R01012, EC 2.7.1.121). Catalysed by phosphoenolpyruvate---glycerone phosphotransferase subunit DhaK: DWV08_15165; phosphoenolpyruvate---glycerone phosphotransferase subunit DhaL: dhaL (DWV08_15160); phosphoenolpyruvate---glycerone phosphotransferase subunit DhaM: DWV08_15155.
- D-Glyceraldehyde <=> D-Glycerate. D-Glyceraldehyde + NAD+ + H2O <=> D-Glycerate + NADH + H+ (R01752, EC 1.2.1.3). Catalysed by aldehyde dehydrogenase (NAD+): DWV08_15500.
- D-Glycerate => 2-Phospho-D-glycerate. D-Glycerate + ATP <=> 2-Phospho-D-glycerate + ADP (R08572, EC 2.7.1.165). Catalysed by glycerate 2-kinase: DWV08_07575.
- Glycerol <=> D-Glyceraldehyde. Glycerol + NADP+ <=> D-Glyceraldehyde + NADPH + H+ (R01041, EC 1.1.1.2). Catalysed by alcohol dehydrogenase (NADP+): DWV08_06655.

Name of this pathway: Glycerolipid metabolism - Brachybacterium saurashtrense
KEGG pathway bsau00561
Class: Metabolism > Lipid metabolism
